Dimethylallyl diphosphate biosynthesis in Paraburkholderia acidiphila

Class: Isoprenoid biosynthesis. Proteins placed by automatic annotation (unreviewed entries).

Sub-pathway: dimethylallyl diphosphate from (2E)-4-hydroxy-3-methylbutenyl diphosphate
Step 1 of 1: 4-hydroxy-3-methylbut-2-enyl diphosphate reductase (EC 1.17.7.4). Genes: ispH (FAZ97_10960, A0A7Z2J879)
  isopentenyl diphosphate + 2 oxidized [2Fe-2S]-[ferredoxin] + H2O = (2E)-4-hydroxy-3-methylbut-2-enyl diphosphate + 2 reduced [2Fe-2S]-[ferredoxin] + 2 H(+) [RHEA:24488]
  dimethylallyl diphosphate + 2 oxidized [2Fe-2S]-[ferredoxin] + H2O = (2E)-4-hydroxy-3-methylbut-2-enyl diphosphate + 2 reduced [2Fe-2S]-[ferredoxin] + 2 H(+) [RHEA:24825]
Step 1 of 1: 4-hydroxy-3-methylbut-2-enyl diphosphate reductase (EC 1.17.7.4). Genes: ispH (FAZ97_23640, A0A7Z2G9Y4)
  dimethylallyl diphosphate + 2 oxidized [2Fe-2S]-[ferredoxin] + H2O = (2E)-4-hydroxy-3-methylbut-2-enyl diphosphate + 2 reduced [2Fe-2S]-[ferredoxin] + 2 H(+) [RHEA:24825]
  isopentenyl diphosphate + 2 oxidized [2Fe-2S]-[ferredoxin] + H2O = (2E)-4-hydroxy-3-methylbut-2-enyl diphosphate + 2 reduced [2Fe-2S]-[ferredoxin] + 2 H(+) [RHEA:24488]
